Cell division > cytokinesis > phragmoplast microtubule organization
Marchantia polymorpha, MapMan bin assignment (MapMan store resource 538)

Identifier: 13.4.3
Parent bin: Cell division > cytokinesis
Child terms with annotated genes: Cell division > cytokinesis > phragmoplast microtubule organization > microtubule plus-end-tracking protein (EB1) (2); Cell division > cytokinesis > phragmoplast microtubule organization > Kinesin-12-regulating protein kinase (TIO) (1); Cell division > cytokinesis > phragmoplast microtubule organization > protein kinase (RUK) (1); Cell division > cytokinesis > phragmoplast microtubule organization > microtubule-based motor protein (Kinesin-10) (1); Cell division > cytokinesis > phragmoplast microtubule organization > microtubule-associated protein (MAP65-2) (1); Cell division > cytokinesis > phragmoplast microtubule organization > regulatory protein (Kinesin-12) of phragmoplast integrity (1)

Cell division > cytokinesis > phragmoplast microtubule organization > microtubule plus-end-tracking protein (EB1) (2):
mapoly0007s0134 mapoly0073s0021

Cell division > cytokinesis > phragmoplast microtubule organization > Kinesin-12-regulating protein kinase (TIO) (1):
- mapoly0102s0001

Cell division > cytokinesis > phragmoplast microtubule organization > protein kinase (RUK) (1):
mapoly0072s0051

Cell division > cytokinesis > phragmoplast microtubule organization > microtubule-based motor protein (Kinesin-10) (1):
mapoly0051s0002

Cell division > cytokinesis > phragmoplast microtubule organization > microtubule-associated protein (MAP65-2) (1):
mapoly0064s0049

Cell division > cytokinesis > phragmoplast microtubule organization > regulatory protein (Kinesin-12) of phragmoplast integrity (1):
mapoly0029s0045
